Isopentenyl diphosphate biosynthesis via mevalonate pathway in Aspergillus alliaceus

Class: Isoprenoid biosynthesis. Proteins placed by automatic annotation (unreviewed entries).

Sub-pathway: isopentenyl diphosphate from (R)-mevalonate
Step 1 of 3: mevalonate kinase (EC 2.7.1.36). Genes: ERG12 (ETB97_008097, A0A8H6ACN4)
  (R)-mevalonate + ATP = (R)-5-phosphomevalonate + ADP + H(+) [RHEA:17065]
Step 2 of 3: phosphomevalonate kinase (EC 2.7.4.2). Genes: ERG8 (ETB97_012639, A0A5N6G1U9)
  (R)-5-phosphomevalonate + ATP = (R)-5-diphosphomevalonate + ADP [RHEA:16341]
Step 3 of 3: diphosphomevalonate decarboxylase (EC 4.1.1.33). Genes: MVD1 (ETB97_003441, A0A8H6A1T7)
  (R)-5-diphosphomevalonate + ATP = isopentenyl diphosphate + ADP + CO2 + phosphate [RHEA:23732]
